# Galactose metabolism - Microbacterium plantarum
KEGG pathway mpln00052
Organism: Microbacterium plantarum (Prokaryotes > Bacteria > Actinomycetota > Microbacterium)
The steps and any description are KEGG's general ones. This genome's genes are matched to them by orthology.
Class: Metabolism > Carbohydrate metabolism

Galactose degradation, Leloir pathway, galactose => alpha-D-glucose-1P (module M00632, complete in this genome):
1) D-Galactose <=> alpha-D-Galactose (R10619, EC 5.1.3.3). Catalysed by aldose 1-epimerase: VC184_03130.
2) alpha-D-Galactose => alpha-D-Galactose 1-phosphate. ATP + alpha-D-Galactose <=> ADP + alpha-D-Galactose 1-phosphate (R01092, EC 2.7.1.6). Catalysed by galactokinase: galK (VC184_02485).
3) alpha-D-Galactose 1-phosphate + UDP-glucose <=> UDP-alpha-D-galactose + D-Glucose 1-phosphate. UDP-glucose + alpha-D-Galactose 1-phosphate <=> D-Glucose 1-phosphate + UDP-alpha-D-galactose (R00955, EC 2.7.7.12). Catalysed by UDPglucose--hexose-1-phosphate uridylyltransferase: galT (VC184_02490).
4) UDP-alpha-D-galactose <=> UDP-glucose. UDP-glucose <=> UDP-alpha-D-galactose (R00291, EC 5.1.3.2). Catalysed by UDP-glucose 4-epimerase: galE (VC184_02500).

Further reactions:
- UDP-alpha-D-galactose <=> UDP-alpha-D-galactofuranose (R00505, EC 5.4.99.9). Catalysed by UDP-galactopyranose mutase: glf (VC184_12075).
- D-Tagatose 6-phosphate <=> D-Tagatose 1,6-bisphosphate. D-Tagatose 6-phosphate + ATP <=> D-Tagatose 1,6-bisphosphate + ADP (R03236, EC 2.7.1.11). Catalysed by ATP-dependent phosphofructokinase / diphosphate-dependent phosphofructokinase: VC184_10805.
- alpha-D-Glucose <=> alpha-D-Glucose 6-phosphate. ATP + alpha-D-Glucose <=> ADP + alpha-D-Glucose 6-phosphate (R01786, EC 2.7.1.2). Catalysed by glucokinase: VC184_05325, VC184_14600.
- Galactan => D-Galactose. Galactan + H2O <=> D-Galactose + Galactan (R01105, EC 3.2.1.23). Catalysed by beta-galactosidase: VC184_02505, VC184_02850, VC184_08965.
- alpha-D-Galactosyl-(1->3)-1D-myo-inositol <=> D-Galactose + myo-Inositol. alpha-D-Galactosyl-(1->3)-1D-myo-inositol + H2O <=> myo-Inositol + D-Galactose (R01194, EC 3.2.1.22). Catalysed by alpha-galactosidase: VC184_01220, VC184_10880, VC184_10885.
- Raffinose => Sucrose. Raffinose + H2O <=> D-Galactose + Sucrose (R01103, EC 3.2.1.22). Catalysed by alpha-galactosidase: VC184_01220, VC184_10880, VC184_10885.
- Sucrose => D-Glucose + D-Fructose. Sucrose + H2O <=> D-Fructose + D-Glucose (R00801, EC 3.2.1.20). Catalysed by alpha-glucosidase: VC184_00825, VC184_15985.
- Melibiose => D-Galactose + D-Glucose. Melibiose + H2O <=> D-Galactose + D-Glucose (R01101, EC 3.2.1.22). Catalysed by alpha-galactosidase: VC184_01220, VC184_10880, VC184_10885.
- Stachyose => D-Galactose + Raffinose. Stachyose + H2O <=> Raffinose + D-Galactose (R03634, EC 3.2.1.22). Catalysed by alpha-galactosidase: VC184_01220, VC184_10880, VC184_10885.
- D-Gal alpha 1->6D-Gal alpha 1->6D-Glucose => Melibiose + D-Galactose. D-Gal alpha 1->6D-Gal alpha 1->6D-Glucose + H2O <=> D-Galactose + Melibiose (R05549, EC 3.2.1.22). Catalysed by alpha-galactosidase: VC184_01220, VC184_10880, VC184_10885.
- D-Glucose 1-phosphate <=> UDP-glucose. UTP + D-Glucose 1-phosphate <=> Diphosphate + UDP-glucose (R00289, EC 2.7.7.9). Catalysed by UTP--glucose-1-phosphate uridylyltransferase: galU (VC184_09640).
- D-Glucose 1-phosphate <=> alpha-D-Glucose 6-phosphate (R00959, EC 5.4.2.2). Catalysed by phosphoglucomutase: pgm (VC184_02755).
- 3-beta-D-Galactosyl-sn-glycerol <=> Glycerol + D-Galactose. 3-beta-D-Galactosyl-sn-glycerol + H2O <=> D-Galactose + Glycerol (R01104, EC 3.2.1.22). Catalysed by alpha-galactosidase: VC184_01220, VC184_10880, VC184_10885.
- Epimelibiose <=> D-Mannose + D-Galactose. Epimelibiose + H2O <=> D-Mannose + D-Galactose (R01329, EC 3.2.1.22). Catalysed by alpha-galactosidase: VC184_01220, VC184_10880, VC184_10885.
- Melibiitol <=> D-Sorbitol + D-Galactose. Melibiitol + H2O <=> D-Sorbitol + D-Galactose (R02926, EC 3.2.1.22). Catalysed by alpha-galactosidase: VC184_01220, VC184_10880, VC184_10885.

Compounds on the reference map, across all species:
UDP-glucose; D-Glucose; UDP-alpha-D-galactose; D-Fructose 6-phosphate; Sucrose; D-Fructose; D-Glucose 1-phosphate; Glycerone phosphate; Glycerol; D-Glyceraldehyde 3-phosphate; D-Galactose; myo-Inositol; D-Mannose; Lactose; alpha-D-Glucose; alpha-D-Galactose 1-phosphate; Raffinose; D-Glyceraldehyde; alpha-D-Glucose 6-phosphate; D-Sorbitol; D-Tagatose; D-Galactonate; alpha-D-Galactose; D-Tagatose 6-phosphate; D-Galactose 6-phosphate; N-Acetyl-D-galactosamine; 2-Dehydro-3-deoxy-D-galactonate; alpha-D-Galactosyl-(1->3)-1D-myo-inositol; 2-Dehydro-3-deoxy-6-phospho-D-galactonate; Stachyose; Galactitol; D-Galactosamine; D-Galactono-1,5-lactone; D-Galactono-1,4-lactone; UDP-alpha-D-galactofuranose; D-Tagatose 1,6-bisphosphate; Lactose 6'-phosphate; Melibiitol; Epimelibiose; 3-beta-D-Galactosyl-sn-glycerol; Melibiose; D-Gal alpha 1->6D-Gal alpha 1->6D-Glucose; Galactan; Galactitol 1-phosphate; N-Acetyl-D-galactosamine 6-phosphate; D-Galactosamine 6-phosphate

Modules complete in this genome:
- Galactose degradation, Leloir pathway, galactose => alpha-D-glucose-1P (M00632)
- UDP-Gal biosynthesis, Gal => UDP-Gal (M00554)
- UDP-Galf biosynthesis, UDP-Glc => UDP-Galf (M01004)

Related pathways:
- Glycolysis / Gluconeogenesis; Pentose phosphate pathway; Pentose and glucuronate interconversions; Fructose and mannose metabolism; Amino sugar and nucleotide sugar metabolism
